AGORA2 Lactobacillus rapi DSM 19907 JCM 15042: Glycine, serine, alanine, and threonine metabolism
Organism: Lactobacillus rapi DSM 19907 JCM 15042
16 reactions and 22 genes.
Reactions are grouped by the subsystem they have in other AGORA2 strains.

1. aspartate kinase, irreversible
   L-aspartate + ATP -> 4-Phospho-L-aspartate + ADP  (cytoplasm)
   Genes: FD12_RS02515 or FD12_RS02295

2. aspartate-semialdehyde dehydrogenase, EC 1.2.1.11
   L-Aspartate 4-semialdehyde + Nicotinamide adenine dinucleotide phosphate + hydrogenphosphate <-> 4-Phospho-L-aspartate + proton + Nicotinamide adenine dinucleotide phosphate - reduced  (cytoplasm)
   Genes: FD12_RS07295 or FD12_RS02330

3. glycine cleavage complex, EC 2.1.2.10
   S-Aminomethyldihydrolipoylprotein + 5,6,7,8-Tetrahydrofolate -> Dihydrolipolprotein + 5,10-Methylenetetrahydrofolate + Ammonium  (cytoplasm)
   Genes: unknown gene and (FD12_RS12330 or FD12_RS10105)

4. glycine-cleavage complex, EC 1.8.1.4
   Dihydrolipolprotein + Nicotinamide adenine dinucleotide -> proton + Lipoylprotein + Nicotinamide adenine dinucleotide - reduced  (cytoplasm)
   Genes: ((FD12_RS10105 or FD12_RS12330) and unknown genes and (FD12_RS10105 or FD12_RS12330))

5. Glycine Hydroxymethyltransferase, Reversible, EC 2.1.2.1
   L-serine + 5,6,7,8-Tetrahydrofolate <-> Glycine + Water + 5,10-Methylenetetrahydrofolate  (cytoplasm)
   Genes: FD12_RS10180

6. homoserine dehydrogenase (NADH), EC 1.1.1.3
   L-homoserine + Nicotinamide adenine dinucleotide <-> L-Aspartate 4-semialdehyde + proton + Nicotinamide adenine dinucleotide - reduced  (cytoplasm)
   Genes: FD12_RS02510

7. homoserine dehydrogenase (NADPH), EC 1.1.1.3
   L-homoserine + Nicotinamide adenine dinucleotide phosphate <-> L-Aspartate 4-semialdehyde + proton + Nicotinamide adenine dinucleotide phosphate - reduced  (cytoplasm)
   Genes: FD12_RS02510

8. homoserine kinase, EC 2.7.1.39
   ATP + L-homoserine -> ADP + proton + O-phosphonato-L-homoserine(2-)  (cytoplasm)
   Genes: FD12_RS02500 or FD12_RS04360

9. Threonine Synthase, EC 4.2.3.1
   Water + O-phosphonato-L-homoserine(2-) -> hydrogenphosphate + L-threonine  (cytoplasm)
   Genes: FD12_RS02505

10. L-Threonine Deaminase, EC 4.3.1.19
   L-threonine -> 2-Oxobutanoate + Ammonium  (cytoplasm)
   Genes: FD12_RS12250

11. 3-Phospho-D-glycerateNAD+ 2-oxidoreductase, EC 1.1.1.95
   3-Phospho-D-glycerate + Nicotinamide adenine dinucleotide <-> 3-phosphonatooxypyruvate(3-) + proton + Nicotinamide adenine dinucleotide - reduced  (cytoplasm)
   Genes: FD12_RS12590 or FD12_RS11800 or FD12_RS01775 or FD12_RS10575 or FD12_RS03725 or FD12_RS06055

12. Phosphoserine Transaminase, EC 2.6.1.52
   3-phosphonatooxypyruvate(3-) + L-glutamate -> 2-Oxoglutarate + O-Phospho-L-serine  (cytoplasm)
   Genes: FD12_RS03730

13. d_Serine deaminase, EC 4.3.1.18
   D-serine -> Ammonium + Pyruvate  (cytoplasm)
   Genes: FD12_RS01300

14. serine-pyruvate aminotransferase, EC 2.6.1.51
   Pyruvate + L-serine <-> L-alanine + 3-hydroxypyruvate  (cytoplasm)
   Genes: FD12_RS05700 and FD12_RS05700

15. glycerate dehydrogenase, EC 1.1.1.29
   proton + 3-hydroxypyruvate + Nicotinamide adenine dinucleotide - reduced <-> D-glycerate + Nicotinamide adenine dinucleotide  (cytoplasm)
   Genes: FD12_RS12780

16. Glycerate dehydrogenase (NADP), EC 1.1.1.79, 1.1.1.81
   proton + 3-hydroxypyruvate + Nicotinamide adenine dinucleotide phosphate - reduced <-> D-glycerate + Nicotinamide adenine dinucleotide phosphate  (cytoplasm)
   Genes: FD12_RS12780